Amino sugar and nucleotide sugar metabolism - Bacteroides cellulosilyticus
KEGG pathway bcel00520
Organism: Bacteroides cellulosilyticus (Prokaryotes > Bacteria > Bacteroidota > Bacteroides)
Derived from the reference map by orthology, which does not show that the pathway is active here.
Class: Metabolism > Glycan biosynthesis and metabolism

[GDP-Man biosynthesis, Fru-6P => GDP-Man (module M01000, complete in this genome)]
(1) D-Fructose 6-phosphate <=> D-Mannose 6-phosphate. D-Mannose 6-phosphate <=> D-Fructose 6-phosphate (R00772, EC 5.3.1.8). Catalysed by mannose-6-phosphate isomerase: gmuF (BcellWH2_00916).
(2) D-Mannose 6-phosphate <=> D-Mannose 1-phosphate (R01818, EC 5.4.2.8). Catalysed by phosphomannomutase: algC (BcellWH2_01693).
(3) D-Mannose 1-phosphate <=> GDP-mannose. GTP + D-Mannose 1-phosphate <=> Diphosphate + GDP-mannose (R00885, EC 2.7.7.13). Catalysed by mannose-1-phosphate guanylyltransferase: rfbM_1 (BcellWH2_00185), rfbM_2 (BcellWH2_03304).

[UDP-Galf biosynthesis, UDP-Glc => UDP-Galf (module M01004, complete in this genome)]
(1) UDP-glucose <=> UDP-alpha-D-galactose (R00291, EC 5.1.3.2). Catalysed by UDP-glucose 4-epimerase: lnpD (BcellWH2_00556).
(2) UDP-alpha-D-galactose <=> UDP-alpha-D-galactofuranose (R00505, EC 5.4.99.9). Catalysed by UDP-galactopyranose mutase: glf_1 (BcellWH2_00493), glf_2 (BcellWH2_03834).

[GDP-L-Fuc biosynthesis, L-Fuc => GDP-L-Fuc (module M01001, complete in this genome)]
(1) L-Fucose => L-Fucose 1-phosphate. ATP + L-Fucose <=> ADP + L-Fucose 1-phosphate (R03161, EC 2.7.1.52). Catalysed by fucokinase / fucose-1-phosphate guanylyltransferase: hddA (BcellWH2_05118).
(2) L-Fucose 1-phosphate <=> GDP-L-fucose. GTP + L-Fucose 1-phosphate <=> Diphosphate + GDP-L-fucose (R01951, EC 2.7.7.30). Catalysed by fucokinase / fucose-1-phosphate guanylyltransferase: hddA.

[UDP-MurNAc biosynthesis, Fru-6P => UDP-MurNAc (module M00995, partly present)]
(1) D-Fructose 6-phosphate => D-Glucosamine 6-phosphate. L-Glutamine + D-Fructose 6-phosphate <=> L-Glutamate + D-Glucosamine 6-phosphate (R00768, EC 2.6.1.16). Catalysed by glutamine---fructose-6-phosphate transaminase (isomerizing): glmS_1 (BcellWH2_00734), glmS_2 (BcellWH2_05272).
(2) D-Glucosamine 6-phosphate <=> alpha-D-Glucosamine 1-phosphate. Reaction R02060. No gene is listed for this step.
(3) alpha-D-Glucosamine 1-phosphate => N-Acetyl-alpha-D-glucosamine 1-phosphate. Reaction R05332. No gene is listed for this step.
(4) N-Acetyl-alpha-D-glucosamine 1-phosphate => UDP-N-acetyl-alpha-D-glucosamine. Reaction R00416. No gene is listed for this step.
(5) UDP-N-acetyl-alpha-D-glucosamine => UDP-N-acetyl-3-(1-carboxyvinyl)-D-glucosamine. Phosphoenolpyruvate + UDP-N-acetyl-alpha-D-glucosamine <=> UDP-N-acetyl-3-(1-carboxyvinyl)-D-glucosamine + Orthophosphate (R00660, EC 2.5.1.7). Catalysed by UDP-N-acetylglucosamine 1-carboxyvinyltransferase: murA (BcellWH2_01398).
(6) UDP-N-acetyl-3-(1-carboxyvinyl)-D-glucosamine => UDP-N-acetylmuramate. UDP-N-acetylmuramate + NAD+ <=> UDP-N-acetyl-3-(1-carboxyvinyl)-D-glucosamine + NADH + H+ (R03191, EC 1.3.1.98). Catalysed by UDP-N-acetylmuramate dehydrogenase: murB (BcellWH2_05062). Alternatively: UDP-N-acetylmuramate + NADP+ <=> UDP-N-acetyl-3-(1-carboxyvinyl)-D-glucosamine + NADPH + H+ (R03192, EC 1.3.1.98). Catalysed by UDP-N-acetylmuramate dehydrogenase: murB.

[UDP-Glc biosynthesis, Glc => UDP-Glc (module M00549, partly present)]
(1) alpha-D-Glucose => alpha-D-Glucose 6-phosphate. ATP + alpha-D-Glucose <=> ADP + alpha-D-Glucose 6-phosphate (R01786, EC 2.7.1.2). Catalysed by glucokinase: glkA (BcellWH2_01707), nagK_2 (BcellWH2_01739), glcK_1 (BcellWH2_02054), glcK_2 (BcellWH2_04070).
(2) alpha-D-Glucose 6-phosphate <=> D-Glucose 1-phosphate. D-Glucose 1-phosphate <=> alpha-D-Glucose 6-phosphate (R00959, EC 5.4.2.2). Catalysed by phosphoglucomutase: pgcA (BcellWH2_05137).
(3) D-Glucose 1-phosphate <=> UDP-glucose. Reaction R00289. No gene is listed for this step.

[UDP-Xyl/L-Ara biosynthesis, UDP-Glc => UDP-Xyl => UDP-L-Ala (module M00997, partly present)]
(1) UDP-glucose => UDP-glucuronate. UDP-glucose + H2O + 2 NAD+ <=> UDP-glucuronate + 2 NADH + 2 H+ (R00286, EC 1.1.1.22). Catalysed by UDPglucose 6-dehydrogenase: ugd (BcellWH2_04364), tuaD (BcellWH2_05426).
(2) UDP-glucuronate => UDP-D-xylose. UDP-glucuronate <=> UDP-D-xylose + CO2 (R01384, EC 4.1.1.35). Catalysed by UDP-glucuronate decarboxylase: BcellWH2_00431.
(3) UDP-D-xylose <=> UDP-L-arabinose. Reaction R01473. No gene is listed for this step.

[Further reactions]
N-Acetylmuramic acid alpha-1-phosphate => UDP-N-acetylmuramate. N-Acetylmuramic acid alpha-1-phosphate + UTP <=> UDP-N-acetylmuramate + Diphosphate (R11025, EC 2.7.7.99). Catalysed by N-acetyl-alpha-D-muramate 1-phosphate uridylyltransferase: hddC (BcellWH2_00341).
alpha-D-Galactose => alpha-D-Galactose 1-phosphate. ATP + alpha-D-Galactose <=> ADP + alpha-D-Galactose 1-phosphate (R01092, EC 2.7.1.6). Catalysed by galactokinase: galK (BcellWH2_00919).
D-Glucosamine 6-phosphate => D-Fructose 6-phosphate. D-Glucosamine 6-phosphate + H2O <=> D-Fructose 6-phosphate + Ammonia (R00765, EC 3.5.99.6). Catalysed by glucosamine-6-phosphate deaminase: nagB_1 (BcellWH2_01008), nagB_2 (BcellWH2_01444), nagB_3 (BcellWH2_03465), nagB_4 (BcellWH2_04078).
UDP-N-acetyl-alpha-D-glucosamine <=> UDP-N-acetyl-D-galactosamine (R00418, EC 5.1.3.7). Catalysed by UDP-N-acetylglucosamine/UDP-N-acetyl-alpha-D-glucosaminouronate 4-epimerase: BcellWH2_00200.
UDP-N-acetyl-alpha-D-glucosamine <=> UDP-N-acetyl-D-mannosamine (R00420, EC 5.1.3.14). Catalysed by UDP-N-acetylglucosamine 2-epimerase (non-hydrolysing): wecB_1 (BcellWH2_00389), wbpI_1 (BcellWH2_00628), wecB_2 (BcellWH2_00699).
Chitin => N-Acetyl-D-glucosamine. Chitin + H2O <=> N-Acetyl-D-glucosamine + Chitin (R01206, EC 3.2.1.14). Catalysed by chitinase: chiA1_1 (BcellWH2_01442).
N-Acetyl-D-glucosamine <=> N-Acetyl-D-mannosamine (R01207, EC 5.1.3.8). Catalysed by N-acylglucosamine 2-epimerase: ce (BcellWH2_00746).
N-Acetyl-D-glucosamine 6-phosphate => D-Glucosamine 6-phosphate. N-Acetyl-D-glucosamine 6-phosphate + H2O <=> D-Glucosamine 6-phosphate + Acetate (R02059, EC 3.5.1.25). Catalysed by N-acetylglucosamine-6-phosphate deacetylase: nagA (BcellWH2_03466).
D-Glucosaminide => D-Glucosamine. D-Glucosamine + D-Glucosaminide <=> D-Glucosaminide + H2O (R01966, EC 3.2.1.165). Catalysed by exo-1,4-beta-D-glucosaminidase: csxA_2 (BcellWH2_01738).
Chitin => Chitobiose. Chitin + H2O <=> Chitobiose + Chitin (R02334, EC 3.2.1.14). Catalysed by chitinase: chiA1_1.
Chitobiose => N-Acetyl-D-glucosamine. Chitobiose + H2O <=> 2 N-Acetyl-D-glucosamine (R00022, EC 3.2.1.52). Catalysed by hexosaminidase: exo_I_1 (BcellWH2_01811), exo_I_2 (BcellWH2_02122), exo_I_3 (BcellWH2_02351), exo_I_4 (BcellWH2_03463), exo_I_5 (BcellWH2_03673), exo_I_6 (BcellWH2_04347).
N-Acetylmuramic acid 6-phosphate <=> N-Acetyl-D-glucosamine 6-phosphate. (R)-Lactate + N-Acetyl-D-glucosamine 6-phosphate <=> N-Acetylmuramic acid 6-phosphate + H2O (R08555, EC 4.2.1.126). Catalysed by N-acetylmuramic acid 6-phosphate etherase: murQ (BcellWH2_02249).
alpha-D-Glucose 6-phosphate <=> beta-D-Fructose 6-phosphate (R02740, EC 5.3.1.9). Catalysed by glucose-6-phosphate isomerase: pgi (BcellWH2_01583).
alpha-D-Glucose 6-phosphate <=> D-Fructose 6-phosphate (R13199, EC 5.3.1.9). Catalysed by glucose-6-phosphate isomerase: pgi.
D-Glucose 1-phosphate => dTDP-glucose. dTTP + D-Glucose 1-phosphate <=> Diphosphate + dTDP-glucose (R02328, EC 2.7.7.24). Catalysed by glucose-1-phosphate thymidylyltransferase: rmlA2 (BcellWH2_01451).
1,4-beta-D-Xylan => D-Xylose. D-Xylose + 1,4-beta-D-Xylan <=> 1,4-beta-D-Xylan + H2O (R01433, EC 3.2.1.37). Catalysed by xylan 1,4-beta-xylosidase: BcellWH2_02097, xynB_6 (BcellWH2_03520), xynB_8 (BcellWH2_04311), xynB_12 (BcellWH2_05295).
UDP-L-arabinose <=> UDP-L-arabinofuranose (R09009, EC 5.4.99.9). Catalysed by UDP-galactopyranose mutase: glf_1, glf_2.
Arabinan => L-Arabinose. Arabinan + H2O <=> Arabinan + L-Arabinose (R01762, EC 3.2.1.55). Catalysed by alpha-L-arabinofuranosidase: abf2 (BcellWH2_00935), BcellWH2_01649; arabinoxylan arabinofuranohydrolase: xynD_3 (BcellWH2_02098), xynD_4 (BcellWH2_02099), xynD_5 (BcellWH2_02845), xynD_7 (BcellWH2_02849).
D-Fructose => D-Fructose 6-phosphate. ATP + D-Fructose <=> ADP + D-Fructose 6-phosphate (R00760, EC 2.7.1.4). Catalysed by fructokinase: ydjH_1 (BcellWH2_01335), ydjH_2 (BcellWH2_02587).

[Modules complete in this genome]
UDP-Galf biosynthesis, UDP-Glc => UDP-Galf (M01004)
GDP-L-Fuc biosynthesis, L-Fuc => GDP-L-Fuc (M01001)
GDP-Man biosynthesis, Fru-6P => GDP-Man (M01000)
